Organism: Durio zibethinus
Source: MapMan bin assignment (PLAZA 5.0)

Genes assigned to this bin (6):
Duzib170G0335 Duzib213G0017 Duzib205G0120 Duzib068G0449 Duzib268G1664 Duzib084G0782

MapMan bin: Chromatin organisation > chromatin structure > structure modulation > regulatory factor (DEK)
Identifier: 12.1.4.1
Parent bin: Chromatin organisation > chromatin structure > structure modulation
